CDP-diacylglycerol biosynthesis in Acinetobacter schindleri NIPH 900

Class: Phospholipid metabolism. Proteins placed by automatic annotation (unreviewed entries).

Sub-pathway: CDP-diacylglycerol from sn-glycerol 3-phosphate
Step 1 of 3: glycerol-3-phosphate 1-O-acyltransferase (EC 2.3.1.15). Genes: plsB (F965_02653, N8XYG9)
  sn-glycerol 3-phosphate + an acyl-CoA = a 1-acyl-sn-glycero-3-phosphate + CoA [RHEA:15325]
Step 3 of 3: phosphatidate cytidylyltransferase (EC 2.7.7.41). Genes: F965_00590 (N8WQT4)
  a 1,2-diacyl-sn-glycero-3-phosphate + CTP + H(+) = a CDP-1,2-diacyl-sn-glycerol + diphosphate [RHEA:16229]
